MapMan bin: Vesicle trafficking > post-Golgi trafficking > target membrane fusion > membrane fusion complexes > Qa-type SNARE components > SYP3-group component
Species: Aegilops tauschii
Database: MapMan bin assignment (PLAZA 5.0)
Identifier: 22.3.5.1.1.3
Parent bin: Vesicle trafficking > post-Golgi trafficking > target membrane fusion > membrane fusion complexes > Qa-type SNARE components

Genes assigned to this bin (1):
- AET3Gv20262600
